Organism: Bradyrhizobium cajani. Proteins placed by automatic annotation (unreviewed entries).

Sub-pathway: IMP from 5-formamido-1-(5-phospho-D-ribosyl)imidazole-4-carboxamide
Step 1 of 1: IMP cyclohydrolase (EC 3.5.4.10); phosphoribosylaminoimidazolecarboxamide formyltransferase (EC 2.1.2.3). Genes: purH (GPL20_21900, A0A844TJW4)
  IMP + H2O = 5-formamido-1-(5-phospho-D-ribosyl)imidazole-4-carboxamide [RHEA:18445]
  (6R)-10-formyltetrahydrofolate + 5-amino-1-(5-phospho-beta-D-ribosyl)imidazole-4-carboxamide = 5-formamido-1-(5-phospho-D-ribosyl)imidazole-4-carboxamide + (6S)-5,6,7,8-tetrahydrofolate [RHEA:22192]

Sub-pathway: N(1)-(5-phospho-D-ribosyl)glycinamide from 5-phospho-alpha-D-ribose 1-diphosphate
Step 1 of 2: amidophosphoribosyltransferase (EC 2.4.2.14). Genes: purF (GPL20_24385, A0A844TAM0)
  5-phospho-beta-D-ribosylamine + L-glutamate + diphosphate = 5-phospho-alpha-D-ribose 1-diphosphate + L-glutamine + H2O [RHEA:14905]
Step 2 of 2: phosphoribosylamine--glycine ligase (EC 6.3.4.13). Genes: purD (GPL20_05650, A0A844T989)
  5-phospho-beta-D-ribosylamine + glycine + ATP = N(1)-(5-phospho-beta-D-ribosyl)glycinamide + ADP + phosphate + H(+) [RHEA:17453]

Sub-pathway: N(2)-formyl-N(1)-(5-phospho-D-ribosyl)glycinamide from N(1)-(5-phospho-D-ribosyl)glycinamide (10-formyl THF route)
Step 1 of 1: phosphoribosylglycinamide formyltransferase 1 (EC 2.1.2.2). Genes: purN (GPL20_24060, A0A844TEV3)
  N(1)-(5-phospho-beta-D-ribosyl)glycinamide + (6R)-10-formyltetrahydrofolate = N(2)-formyl-N(1)-(5-phospho-beta-D-ribosyl)glycinamide + (6S)-5,6,7,8-tetrahydrofolate + H(+) [RHEA:15053]

Sub-pathway: 5-amino-1-(5-phospho-D-ribosyl)imidazole from N(2)-formyl-N(1)-(5-phospho-D-ribosyl)glycinamide
Step 1 of 2: phosphoribosylformylglycinamidine synthase (EC 6.3.5.3). Genes: purL (GPL20_28190, A0A844TJI0), purS (GPL20_28155, A0A844TNK4)
  N(2)-formyl-N(1)-(5-phospho-beta-D-ribosyl)glycinamide + L-glutamine + ATP + H2O = 2-formamido-N(1)-(5-O-phospho-beta-D-ribosyl)acetamidine + L-glutamate + ADP + phosphate + H(+) [RHEA:17129]
Step 1 of 2: phosphoribosylformylglycinamidine synthase (EC 6.3.5.3); glutaminase (EC 3.5.1.2). Genes: purQ (GPL20_28165, A0A844TM04)
  N(2)-formyl-N(1)-(5-phospho-beta-D-ribosyl)glycinamide + L-glutamine + ATP + H2O = 2-formamido-N(1)-(5-O-phospho-beta-D-ribosyl)acetamidine + L-glutamate + ADP + phosphate + H(+) [RHEA:17129]
  L-glutamine + H2O = L-glutamate + NH4(+) [RHEA:15889]
Step 2 of 2: phosphoribosylformylglycinamidine cyclo-ligase (EC 6.3.3.1). Genes: purM (GPL20_24065, A0A844TCQ8)
  2-formamido-N(1)-(5-O-phospho-beta-D-ribosyl)acetamidine + ATP = 5-amino-1-(5-phospho-beta-D-ribosyl)imidazole + ADP + phosphate + H(+) [RHEA:23032]

Sub-pathway: 5-amino-1-(5-phospho-D-ribosyl)imidazole-4-carboxylate from 5-amino-1-(5-phospho-D-ribosyl)imidazole (N5-CAIR route)
Step 1 of 2: 5-(carboxyamino)imidazole ribonucleotide synthase (EC 6.3.4.18). Genes: purK (GPL20_29935, A0A844TKD7)
  5-amino-1-(5-phospho-beta-D-ribosyl)imidazole + hydrogencarbonate + ATP = 5-carboxyamino-1-(5-phospho-D-ribosyl)imidazole + ADP + phosphate + 2 H(+) [RHEA:19317]
Step 2 of 2: 5-(carboxyamino)imidazole ribonucleotide mutase (EC 5.4.99.18). Genes: purE (GPL20_29940, A0A844TRN6)
  5-carboxyamino-1-(5-phospho-D-ribosyl)imidazole + H(+) = 5-amino-1-(5-phospho-D-ribosyl)imidazole-4-carboxylate [RHEA:13193]

Sub-pathway: 5-amino-1-(5-phospho-D-ribosyl)imidazole-4-carboxamide from 5-amino-1-(5-phospho-D-ribosyl)imidazole-4-carboxylate
Step 1 of 2: phosphoribosylaminoimidazolesuccinocarboxamide synthase (EC 6.3.2.6). Genes: purC (GPL20_36180, A0A844TH82), purC (GPL20_28150, A0A844TPL5)
  5-amino-1-(5-phospho-D-ribosyl)imidazole-4-carboxylate + L-aspartate + ATP = (2S)-2-[5-amino-1-(5-phospho-beta-D-ribosyl)imidazole-4-carboxamido]succinate + ADP + phosphate + 2 H(+) [RHEA:22628]
Step 2 of 2: adenylosuccinate lyase (EC 4.3.2.2). Genes: GPL20_37825 (A0A844THP2)
  (2S)-2-[5-amino-1-(5-phospho-beta-D-ribosyl)imidazole-4-carboxamido]succinate = 5-amino-1-(5-phospho-beta-D-ribosyl)imidazole-4-carboxamide + fumarate [RHEA:23920]
  N(6)-(1,2-dicarboxyethyl)-AMP = fumarate + AMP [RHEA:16853]

Sub-pathway: formate from 10-formyl-5,6,7,8-tetrahydrofolate
Step 1 of 1: formyltetrahydrofolate deformylase (EC 3.5.1.10). Genes: purU (GPL20_00245, A0A844T8Y3)
  (6R)-10-formyltetrahydrofolate + H2O = (6S)-5,6,7,8-tetrahydrofolate + formate + H(+) [RHEA:19833]

Pathway: IMP biosynthesis via de novo pathway (purine metabolism) in Bradyrhizobium cajani.
